Organism: Acidiphilium rubrum. Proteins placed by automatic annotation (unreviewed entries).

Sub-pathway: glutaryl-CoA from L-lysine
Step 6 of 6: dihydrolipoyllysine-residue succinyltransferase (EC 2.3.1.61). Genes: SAMN05421828_10743 (A0A8G2CJX3)
  N(6)-[(R)-dihydrolipoyl]-L-lysyl-[protein] + succinyl-CoA = N(6)-[(R)-S(8)-succinyldihydrolipoyl]-L-lysyl-[protein] + CoA [RHEA:15213]

Pathway: L-lysine degradation via saccharopine pathway (amino-acid degradation) in Acidiphilium rubrum.
